L-threonine degradation via propanoate pathway in Emergencia timonensis

Class: Amino-acid degradation. Proteins placed by automatic annotation (unreviewed entries).

Sub-pathway: propanoate from L-threonine
Step 1 of 4: threonine ammonia-lyase (EC 4.3.1.19). Genes: DW099_06110 (A0A415E2W8)
  L-threonine = 2-oxobutanoate + NH4(+) [RHEA:22108]
